One subsystem of Gut microbiome atlas model msp_0553, a genome-scale metabolic model of unclassified Christensenellaceae-Catabacteriaceae (metagenomic species pangenome msp_0553): 3 reactions.
The model file names no subsystems; reactions are grouped by the subsystem or pathway that their identifiers have in BiGG, VMH, KEGG or MetaCyc, so a group may be only a fragment of its pathway.

1. dTDP-4-amino-4,6-dideoxy-D-glucose:2-oxoglutarate aminotransferase, EC 2.6.1.33
   2-Oxoglutarate + dTDP-4-amino-4,6-dideoxy-D-glucose → L-Glutamate + dTDP-4-oxo-6-deoxy-D-glucose  (cytosol)

2. rxn04285, EC 2.6.1.89
   2-Oxoglutarate + dTDP-3-amino-3,6-dideoxy-D-glucose → L-Glutamate + dTDP-3-oxo-6-deoxy-D-glucose  (cytosol)

3. rxn04288, EC 2.6.1.-
   2-Oxoglutarate + dTDP-3-amino-3,4,6-trideoxy-D-glucose → L-Glutamate + dTDP-3-oxo-4,6-dideoxy-D-glucose  (cytosol)

Subsystem: Polyketide sugar unit biosynthesis